# Acinetobacter sp. XH1801

Carbohydrate-active enzymes of this genome, by CAZy family (locus or protein name [GenBank protein]).
Taxonomy ID: 3157355
Lineage: cellular organisms; Bacteria; Pseudomonadati; Pseudomonadota; Gammaproteobacteria; Moraxellales; Moraxellaceae; Acinetobacter; unclassified Acinetobacter
Glycoside Hydrolases (GH) in 17 proteins; GlycosylTransferases (GT) in 26 proteins; Carbohydrate Esterases (CE) in 4 proteins; Carbohydrate-Binding Modules (CBM) in 5 proteins

GH3
  ABLB97_09985 (NagZ) [XDO74006.1]
GH23
  ABLB97_03305 [XDO72793.1]
  ABLB97_03290 [XDO72790.1]
  ABLB97_05040 [XDO74088.1]
  ABLB97_08425 [XDO73717.1]
  ABLB97_01420 [XDO72447.1]
GH23+CBM50+CBM50+CBM50+CBM50+CBM50+CBM50+CBM50+CBM50
  ABLB97_12730 [XDO71130.1]
GH24
  ABLB97_19370 [XDO72370.1]
  ABLB97_00255 [XDO70514.1]
  ABLB97_01355 [XDO72435.1]
GH25
  ABLB97_08475 [XDO73726.1]
GH103
  ABLB97_07520 [XDO73557.1]
  ABLB97_01665 (MltB) [XDO72494.1]
GH108
  ABLB97_13470 [XDO71268.1]
GHnc
  ABLB97_02555 (MltG) [XDO72658.1]
  ABLB97_01670 [XDO72495.1]
GT2
  ABLB97_10085 [XDO74025.1]
  ABLB97_16185 (fragment) [XDO71783.1]
  ABLB97_18890 [XDO72282.1]
  ABLB97_07815 [XDO73608.1]
  ABLB97_07835 [XDO73612.1]
  ABLB97_13980 (PgaC) [XDO71366.1]
  ABLB97_02880 [XDO72718.1]
  ABLB97_12115 (PgaC) [XDO71013.1]
  ABLB97_02350 [XDO72619.1]
  ABLB97_04560 [XDO73017.1]
GT4
  ABLB97_09670 [XDO73945.1]
  ABLB97_07830 [XDO73611.1]
  ABLB97_09995 [XDO74120.1]
  ABLB97_07820 [XDO73609.1]
  ABLB97_04555 [XDO73016.1]
GT19
  ABLB97_17035 (LpxB) [XDO71935.1]
GT20
  ABLB97_11360 [XDO70874.1]
GT25
  ABLB97_04545 [XDO73014.1]
GT28
  ABLB97_06690 (MurG) [XDO73402.1]
GT30
  ABLB97_06580 [XDO73380.1]
GT51
  ABLB97_12365 (MtgA) [XDO71061.1]
  ABLB97_05925 (PonA) [XDO73262.1]
  ABLB97_19240 (MrcB) [XDO72346.1]
GT119
  ABLB97_01660 (RodA) [XDO72493.1]
  ABLB97_08705 (FtsW) [XDO73772.1]
GT122
  ABLB97_07825 [XDO73610.1]
CE4
  ABLB97_06760 (PuuE) [XDO73416.1]
  ABLB97_13975 (PgaB) [XDO71365.1]
CE4+GH153
  ABLB97_12110 (PgaB) [XDO71012.1]
CE11
  ABLB97_06660 (LpxC) [XDO73396.1]
CBM50
  ABLB97_02025 [XDO72556.1]
  ABLB97_11445 (LysM) [XDO70891.1]
  ABLB97_08365 [XDO73710.1]
  ABLB97_06830 [XDO73429.1]